Jasmonic acid biosynthesis

Organism: Brachypodium distachyon
Source: Plant Reactome R-BDI-1119332; GO: jasmonic acid biosynthetic process (GO:0009695)

Inferred computationally, by protein orthology, from the curated rice pathway; names of forms and residue numbers follow that pathway's proteins.

Part of: Hormone signaling, transport, and metabolism

Steps in order:

Step 1. Allene-oxide cyclase
Inputs: 12,13(S)-epoxylinolenate
Outputs: 12-oxo-cis-10,15-phytodienoate
Compartment: cytosol
Catalysed by: LOC100829167, allene-oxide cyclase activity (EC 5.3.99.6)
Where:
  12,13(S)-epoxylinolenate = (9Z,13S,15Z)-12,13-epoxyoctadeca-9,11,15-trienoic acid
  12-oxo-cis-10,15-phytodienoate = (15Z)-12-oxophyto-10,15-dienoic acid
Leads to: step 2

Step 2. 12-oxophytodienoate reductase
Inputs: NADPH + 12-oxo-cis-10,15-phytodienoate + H+
Outputs: NADP+ + 3-oxo-2-(cis-2'-pentenyl)-cyclopentane-1-octanoate
Compartment: cytosol
Catalysed by: LOC100823392, 12-oxophytodienoate reductase activity (EC 1.3.1.42)
Where:
  3-oxo-2-(cis-2'-pentenyl)-cyclopentane-1-octanoate = 8-[(1R,2R)-3-oxo-2-{(Z)-pent-2-en-1-yl}cyclopentyl]octanoic acid

Step 3. a phosphatidylcholine+H2O->a 1-acyl-2-lyso-glycerophosphocholine+linolenate
Inputs: PC + H2O
Outputs: 1-acylglycerophosphocholine + ALA
Compartment: cytosol
Catalysed by: phospholipase, A2-type glycerophospholipase activity (EC 3.1.1.4)
Where:
  PC = 1,2-diacyl-sn-glycero-3-phosphocholine
  ALA = alpha-linolenic acid
  phospholipase = any of LOC100831994, LOC100831578, LOC100834204
Leads to: step 4

Step 4. O2+linolenate->13-HPOT
Inputs: ALA + O2
Outputs: 13-HPOT
Compartment: cytosol
Catalysed by: Linoleate 13S-lipoxygenase., linoleate 13S-lipoxygenase activity (EC 1.13.11.12)
Where:
  13-HPOT = (9Z,11E,13S,15Z)-13-hydroperoxyoctadeca-9,11,15-trienoic acid
  Linoleate 13S-lipoxygenase. = any of LOC100829163, LOC100831197, Homologues of lipoxygenase (LOC_OS02G10120.1), LOC100821730
  Homologues of lipoxygenase (LOC_OS02G10120.1) = any of LOC100824090, LOC100832776

Participating genes (10): LOC100821730, LOC100823392, LOC100824090, LOC100829163, LOC100829167, LOC100831197, LOC100831578, LOC100831994, LOC100832776, LOC100834204